Isopentenyl diphosphate biosynthesis via mevalonate pathway in Heterodermia speciosa

Class: Isoprenoid biosynthesis. Proteins placed by automatic annotation (unreviewed entries).

Sub-pathway: isopentenyl diphosphate from (R)-mevalonate
Step 1 of 3: mevalonate kinase (EC 2.7.1.36). Genes: ERG12 (HETSPECPRED_006196, A0A8H3EJN3)
  (R)-mevalonate + ATP = (R)-5-phosphomevalonate + ADP + H(+) [RHEA:17065]
Step 2 of 3: phosphomevalonate kinase (EC 2.7.4.2). Genes: ERG8 (HETSPECPRED_002003, A0A8H3II53)
  (R)-5-phosphomevalonate + ATP = (R)-5-diphosphomevalonate + ADP [RHEA:16341]
Step 3 of 3: diphosphomevalonate decarboxylase (EC 4.1.1.33). Genes: MVD1 (HETSPECPRED_004339, A0A8H3IA95)
  (R)-5-diphosphomevalonate + ATP = isopentenyl diphosphate + ADP + CO2 + phosphate [RHEA:23732]

Not placed at a step:
Other members. Genes: HETSPECPRED_006750 (A0A8H3FUQ3)
